Organism: Micromonospora eburnea. Proteins placed by automatic annotation (unreviewed entries).

Member: apolipoprotein N-acyltransferase (EC 2.3.1.269). Genes: lnt (GA0070604_3138, A0A1C6UM87)
  N-terminal S-1,2-diacyl-sn-glyceryl-L-cysteinyl-[lipoprotein] + a glycerophospholipid = N-acyl-S-1,2-diacyl-sn-glyceryl-L-cysteinyl-[lipoprotein] + a 2-acyl-sn-glycero-3-phospholipid + H(+) [RHEA:48228]

Pathway: lipoprotein biosynthesis (N-acyl transfer) (protein modification) in Micromonospora eburnea.
